Protein homeostasis > autophagy > phagophore expansion > ATG12-ATG5-ATG16 conjugation system
Triticum aestivum, MapMan bin assignment (PLAZA 5.0)

Identifier: 19.3.3.3
Parent bin: Protein homeostasis > autophagy > phagophore expansion
Child terms with annotated genes: Protein homeostasis > autophagy > phagophore expansion > ATG12-ATG5-ATG16 conjugation system > ubiquitin-fold protein (ATG12) (4); Protein homeostasis > autophagy > phagophore expansion > ATG12-ATG5-ATG16 conjugation system > regulatory factor (ATG5) (4); Protein homeostasis > autophagy > phagophore expansion > ATG12-ATG5-ATG16 conjugation system > regulatory factor (ATG16) (1); Protein homeostasis > autophagy > phagophore expansion > ATG12-ATG5-ATG16 conjugation system > ATG12-conjugation E2 protein (ATG10) (3)

Protein homeostasis > autophagy > phagophore expansion > ATG12-ATG5-ATG16 conjugation system > ubiquitin-fold protein (ATG12) (4):
LOC123128603 LOC123138477 TraesCS6D03G0733900 TraesCS7B03G0191600

Protein homeostasis > autophagy > phagophore expansion > ATG12-ATG5-ATG16 conjugation system > regulatory factor (ATG5) (4):
LOC123129356 LOC123135681 LOC123135682 TraesCS6A03G0111900

Protein homeostasis > autophagy > phagophore expansion > ATG12-ATG5-ATG16 conjugation system > regulatory factor (ATG16) (1):
LOC123122801

Protein homeostasis > autophagy > phagophore expansion > ATG12-ATG5-ATG16 conjugation system > ATG12-conjugation E2 protein (ATG10) (3):
LOC123045904, LOC123053773, LOC123189650
